Tricarboxylic acid cycle in Pedobacter psychrodurus

Class: Carbohydrate metabolism. Proteins placed by automatic annotation (unreviewed entries).

Sub-pathway: (S)-malate from fumarate
Step 1 of 1: fumarate hydratase (EC 4.2.1.2). Genes: fumC (EZ456_20310, A0A4R0PNT2)
  (S)-malate = fumarate + H2O [RHEA:12460]

Sub-pathway: oxaloacetate from (S)-malate (quinone route)
Step 1 of 1: malate dehydrogenase (quinone) (EC 1.1.5.4). Genes: mqo (EZ456_18015, A0A4V2MQ13)
  (S)-malate + a quinone = a quinol + oxaloacetate [RHEA:46012]

Sub-pathway: isocitrate from oxaloacetate
Step 1 of 2: citrate synthase (unknown stereospecificity) (EC 2.3.3.16); citrate (Si)-synthase (EC 2.3.3.1). Genes: EZ456_17100 (A0A4R0PZI9)
  oxaloacetate + acetyl-CoA + H2O = citrate + CoA + H(+) [RHEA:16845]
Step 2 of 2: aconitate hydratase (EC 4.2.1.3). Genes: EZ456_20695 (A0A4R0PRX3)
  citrate = D-threo-isocitrate [RHEA:10336]

Sub-pathway: succinate from succinyl-CoA (ligase route)
Step 1 of 1: succinate--CoA ligase (ADP-forming) (EC 6.2.1.5); succinate--CoA ligase (GDP-forming) (EC 6.2.1.4). Genes: sucC (EZ456_14680, A0A4R0PVX2), sucD (EZ456_12375, A0A4R0Q5Z4)
  succinate + ATP + CoA = succinyl-CoA + ADP + phosphate [RHEA:17661]
  GTP + succinate + CoA = succinyl-CoA + GDP + phosphate [RHEA:22120]
